L-phenylalanine biosynthesis in Micromonospora rifamycinica

Class: Amino-acid biosynthesis. Proteins placed by automatic annotation (unreviewed entries).

Sub-pathway: phenylpyruvate from prephenate
Step 1 of 1: prephenate dehydratase (EC 4.2.1.51). Genes: pheA (GA0070623_3824, A0A109IPT1)
  prephenate + H(+) = 3-phenylpyruvate + CO2 + H2O [RHEA:21648]
